Target: A6JW47
Organism: Rattus norvegicus (translated from human by orthology)
Evidence: text mining, prediction, high-throughput screens or automatic expansion of pathway diagrams; not curated as such by hand
Identifier: A6JW47

Text-mined or predicted regulation:
Fdft1 acts on A6JW47 [Sparser; PMID 28677776]
Rps6ka1 acts on A6JW47 [NetworKIN; PMID 17570479]
Transcription factors without a cited paper, each regulates transcription of A6JW47: A0A8I5ZMQ8, Egr1, Mitf, Tfap2c [PAZAR, DoRothEA confidence D]